Glycine and Serine Metabolism in Flavihumibacter solisilvae 3 3
Subsystem of EMBL GEMs Flavihumibacter solisilvae 3 3, a genome-scale metabolic model of Flavihumibacter solisilvae 3 3. It holds 9 reactions and 12 genes.
The model file names no subsystems; reactions are grouped by the subsystem or pathway that their identifiers have in BiGG, VMH, KEGG or MetaCyc, so a group may be only a fragment of its pathway.

- Nicotinamide adenine dinucleotide phosphate + D-Serine <=> 2-Aminomalonate semialdehyde + H+ + Nicotinamide adenine dinucleotide phosphate - reduced in the cytosol. D-serine dehydrogenase, encoded by WP_039142499.1.
- Nicotinamide adenine dinucleotide phosphate + L-Serine <=> 2-Aminomalonate semialdehyde + H+ + Nicotinamide adenine dinucleotide phosphate - reduced in the cytosol. L-serine dehydrogenase (EC 1.1.1.276), encoded by WP_039140478.1 or WP_039142499.1.
- ATP + (R)-Glycerate => D-Glycerate 2-phosphate + ADP + H+ in the cytosol. Glycerate kinase (EC 2.7.1.31), encoded by WP_039143365.1.
- 3-Phospho-D-glycerate + Nicotinamide adenine dinucleotide => 3-Phosphohydroxypyruvate + H+ + Nicotinamide adenine dinucleotide - reduced in the cytosol. Phosphoglycerate dehydrogenase (EC 1.1.1.95), encoded by WP_039139706.1 or WP_039141475.1.
- 3-Phosphohydroxypyruvate + L-Glutamate => 2-Oxoglutarate + O-Phospho-L-serine in the cytosol. Phosphoserine transaminase (EC 2.6.1.52), encoded by WP_039136803.1.
- H2O + O-Phospho-L-serine => Phosphate + L-Serine in the cytosol. Phosphoserine phosphatase (L-serine) (EC 3.1.3.3), encoded by WP_052273444.1.
- L-Serine + 5,6,7,8-Tetrahydrofolate <=> Glycine + H2O + 5,10-Methylenetetrahydrofolate in the cytosol. Glycine hydroxymethyltransferase, reversible (EC 2.1.2.1), encoded by WP_039144571.1.
- Acetyl-CoA + Glycine <=> L-2-Amino-3-oxobutanoate + Coenzyme A in the cytosol. Glycine C-acetyltransferase (EC 2.3.1.37), encoded by WP_039139385.1 or WP_039142546.1.
- L-Serine => Ammonium + Pyruvate in the cytosol. L-serine deaminase (EC 4.3.1.19), encoded by WP_039140084.1 or WP_039140357.1.

Genes: WP_039142499.1, WP_039144571.1, WP_039139385.1, WP_039142546.1, WP_039143365.1, WP_039140478.1, WP_039139706.1, WP_039141475.1, WP_039136803.1, WP_052273444.1, WP_039140084.1, WP_039140357.1